# Metabolism of xenobiotics by cytochrome P450 - Culex quinquefasciatus (southern house mosquito)
KEGG pathway cqu00980
Organism: Culex quinquefasciatus (southern house mosquito) (Eukaryotes > Animals > Insects > Diptera)
Projected from a reference pathway through KEGG orthologs, so not all of it need apply to this organism.
Class: Metabolism > Xenobiotics biodegradation and metabolism

[Reactions]
  (1R,2S)-Naphthalene 1,2-oxide => (1R)-Hydroxy-(2R)-glutathionyl-1,2-dihydronaphthalene. (1R,2S)-Naphthalene 1,2-oxide + Glutathione <=> (1R)-Hydroxy-(2R)-glutathionyl-1,2-dihydronaphthalene (R07002, EC 2.5.1.18). Catalysed by glutathione S-transferase: CpipJ_CPIJ000031, CpipJ_CPIJ000304, CpipJ_CPIJ002660, CpipJ_CPIJ002661, CpipJ_CPIJ002663, CpipJ_CPIJ002674, CpipJ_CPIJ002675, CpipJ_CPIJ002676, CpipJ_CPIJ002678, CpipJ_CPIJ002679, CpipJ_CPIJ002680, CpipJ_CPIJ002681, CpipJ_CPIJ002682, CpipJ_CPIJ002683, CpipJ_CPIJ009434, CpipJ_CPIJ010814, CpipJ_CPIJ012754, CpipJ_CPIJ012755, CpipJ_CPIJ012756, CpipJ_CPIJ014051, CpipJ_CPIJ014052, CpipJ_CPIJ014053, CpipJ_CPIJ014054, CpipJ_CPIJ014694, CpipJ_CPIJ015233, CpipJ_CPIJ016212, CpipJ_CPIJ018241, CpipJ_CPIJ018624, CpipJ_CPIJ018625, CpipJ_CPIJ018626, CpipJ_CPIJ018627, CpipJ_CPIJ018628, CpipJ_CPIJ018629, CpipJ_CPIJ018630, CpipJ_CPIJ018631, CpipJ_CPIJ018632, CpipJ_CPIJ018633, CpipJ_CPIJ019572, CpipJ_CPIJ020053; prostaglandin-H2 D-isomerase / glutathione transferase: CpipJ_CPIJ006159, CpipJ_CPIJ006160.
  1,2-Dihydronaphthalene-1,2-diol => Naphthalene-1,2-diol. 1,2-Dihydronaphthalene-1,2-diol + NADP+ <=> Naphthalene-1,2-diol + NADPH + H+ (R07015, EC 1.3.1.20). Catalysed by dihydrodiol dehydrogenase / D-xylose 1-dehydrogenase (NADP): CpipJ_CPIJ000841, CpipJ_CPIJ014580.
  (1S,2R)-Naphthalene 1,2-oxide => (1R)-Glutathionyl-(2R)-hydroxy-1,2-dihydronaphthalene. (1S,2R)-Naphthalene 1,2-oxide + Glutathione <=> (1R)-Glutathionyl-(2R)-hydroxy-1,2-dihydronaphthalene (R07003, EC 2.5.1.18). Catalysed by glutathione S-transferase: CpipJ_CPIJ000031, CpipJ_CPIJ000304, CpipJ_CPIJ002660, CpipJ_CPIJ002661, CpipJ_CPIJ002663, CpipJ_CPIJ002674, CpipJ_CPIJ002675, CpipJ_CPIJ002676, CpipJ_CPIJ002678, CpipJ_CPIJ002679, CpipJ_CPIJ002680, CpipJ_CPIJ002681, CpipJ_CPIJ002682, CpipJ_CPIJ002683, CpipJ_CPIJ009434, CpipJ_CPIJ010814, CpipJ_CPIJ012754, CpipJ_CPIJ012755, CpipJ_CPIJ012756, CpipJ_CPIJ014051, CpipJ_CPIJ014052, CpipJ_CPIJ014053, CpipJ_CPIJ014054, CpipJ_CPIJ014694, CpipJ_CPIJ015233, CpipJ_CPIJ016212, CpipJ_CPIJ018241, CpipJ_CPIJ018624, CpipJ_CPIJ018625, CpipJ_CPIJ018626, CpipJ_CPIJ018627, CpipJ_CPIJ018628, CpipJ_CPIJ018629, CpipJ_CPIJ018630, CpipJ_CPIJ018631, CpipJ_CPIJ018632, CpipJ_CPIJ018633, CpipJ_CPIJ019572, CpipJ_CPIJ020053; prostaglandin-H2 D-isomerase / glutathione transferase: CpipJ_CPIJ006159, CpipJ_CPIJ006160.
  (1S,2R)-Naphthalene 1,2-oxide => (1S)-Hydroxy-(2S)-glutathionyl-1,2-dihydronaphthalene. (1S,2R)-Naphthalene 1,2-oxide + Glutathione <=> (1S)-Hydroxy-(2S)-glutathionyl-1,2-dihydronaphthalene (R07004, EC 2.5.1.18). Catalysed by glutathione S-transferase: CpipJ_CPIJ000031, CpipJ_CPIJ000304, CpipJ_CPIJ002660, CpipJ_CPIJ002661, CpipJ_CPIJ002663, CpipJ_CPIJ002674, CpipJ_CPIJ002675, CpipJ_CPIJ002676, CpipJ_CPIJ002678, CpipJ_CPIJ002679, CpipJ_CPIJ002680, CpipJ_CPIJ002681, CpipJ_CPIJ002682, CpipJ_CPIJ002683, CpipJ_CPIJ009434, CpipJ_CPIJ010814, CpipJ_CPIJ012754, CpipJ_CPIJ012755, CpipJ_CPIJ012756, CpipJ_CPIJ014051, CpipJ_CPIJ014052, CpipJ_CPIJ014053, CpipJ_CPIJ014054, CpipJ_CPIJ014694, CpipJ_CPIJ015233, CpipJ_CPIJ016212, CpipJ_CPIJ018241, CpipJ_CPIJ018624, CpipJ_CPIJ018625, CpipJ_CPIJ018626, CpipJ_CPIJ018627, CpipJ_CPIJ018628, CpipJ_CPIJ018629, CpipJ_CPIJ018630, CpipJ_CPIJ018631, CpipJ_CPIJ018632, CpipJ_CPIJ018633, CpipJ_CPIJ019572, CpipJ_CPIJ020053; prostaglandin-H2 D-isomerase / glutathione transferase: CpipJ_CPIJ006159, CpipJ_CPIJ006160.
  1-Nitronaphthalene-7,8-oxide => 1-Nitro-7-hydroxy-8-glutathionyl-7,8-dihydronaphthalene. 1-Nitronaphthalene-7,8-oxide + Glutathione <=> 1-Nitro-7-hydroxy-8-glutathionyl-7,8-dihydronaphthalene (R07023, EC 2.5.1.18). Catalysed by glutathione S-transferase: CpipJ_CPIJ000031, CpipJ_CPIJ000304, CpipJ_CPIJ002660, CpipJ_CPIJ002661, CpipJ_CPIJ002663, CpipJ_CPIJ002674, CpipJ_CPIJ002675, CpipJ_CPIJ002676, CpipJ_CPIJ002678, CpipJ_CPIJ002679, CpipJ_CPIJ002680, CpipJ_CPIJ002681, CpipJ_CPIJ002682, CpipJ_CPIJ002683, CpipJ_CPIJ009434, CpipJ_CPIJ010814, CpipJ_CPIJ012754, CpipJ_CPIJ012755, CpipJ_CPIJ012756, CpipJ_CPIJ014051, CpipJ_CPIJ014052, CpipJ_CPIJ014053, CpipJ_CPIJ014054, CpipJ_CPIJ014694, CpipJ_CPIJ015233, CpipJ_CPIJ016212, CpipJ_CPIJ018241, CpipJ_CPIJ018624, CpipJ_CPIJ018625, CpipJ_CPIJ018626, CpipJ_CPIJ018627, CpipJ_CPIJ018628, CpipJ_CPIJ018629, CpipJ_CPIJ018630, CpipJ_CPIJ018631, CpipJ_CPIJ018632, CpipJ_CPIJ018633, CpipJ_CPIJ019572, CpipJ_CPIJ020053; prostaglandin-H2 D-isomerase / glutathione transferase: CpipJ_CPIJ006159, CpipJ_CPIJ006160.
  1-Nitronaphthalene-7,8-oxide => 1-Nitro-7-glutathionyl-8-hydroxy-7,8-dihydronaphthalene. 1-Nitronaphthalene-7,8-oxide + Glutathione <=> 1-Nitro-7-glutathionyl-8-hydroxy-7,8-dihydronaphthalene (R07024, EC 2.5.1.18). Catalysed by glutathione S-transferase: CpipJ_CPIJ000031, CpipJ_CPIJ000304, CpipJ_CPIJ002660, CpipJ_CPIJ002661, CpipJ_CPIJ002663, CpipJ_CPIJ002674, CpipJ_CPIJ002675, CpipJ_CPIJ002676, CpipJ_CPIJ002678, CpipJ_CPIJ002679, CpipJ_CPIJ002680, CpipJ_CPIJ002681, CpipJ_CPIJ002682, CpipJ_CPIJ002683, CpipJ_CPIJ009434, CpipJ_CPIJ010814, CpipJ_CPIJ012754, CpipJ_CPIJ012755, CpipJ_CPIJ012756, CpipJ_CPIJ014051, CpipJ_CPIJ014052, CpipJ_CPIJ014053, CpipJ_CPIJ014054, CpipJ_CPIJ014694, CpipJ_CPIJ015233, CpipJ_CPIJ016212, CpipJ_CPIJ018241, CpipJ_CPIJ018624, CpipJ_CPIJ018625, CpipJ_CPIJ018626, CpipJ_CPIJ018627, CpipJ_CPIJ018628, CpipJ_CPIJ018629, CpipJ_CPIJ018630, CpipJ_CPIJ018631, CpipJ_CPIJ018632, CpipJ_CPIJ018633, CpipJ_CPIJ019572, CpipJ_CPIJ020053; prostaglandin-H2 D-isomerase / glutathione transferase: CpipJ_CPIJ006159, CpipJ_CPIJ006160.
  1-Nitronaphthalene-5,6-oxide => 1-Nitro-5-hydroxy-6-glutathionyl-5,6-dihydronaphthalene. 1-Nitronaphthalene-5,6-oxide + Glutathione <=> 1-Nitro-5-hydroxy-6-glutathionyl-5,6-dihydronaphthalene (R07025, EC 2.5.1.18). Catalysed by glutathione S-transferase: CpipJ_CPIJ000031, CpipJ_CPIJ000304, CpipJ_CPIJ002660, CpipJ_CPIJ002661, CpipJ_CPIJ002663, CpipJ_CPIJ002674, CpipJ_CPIJ002675, CpipJ_CPIJ002676, CpipJ_CPIJ002678, CpipJ_CPIJ002679, CpipJ_CPIJ002680, CpipJ_CPIJ002681, CpipJ_CPIJ002682, CpipJ_CPIJ002683, CpipJ_CPIJ009434, CpipJ_CPIJ010814, CpipJ_CPIJ012754, CpipJ_CPIJ012755, CpipJ_CPIJ012756, CpipJ_CPIJ014051, CpipJ_CPIJ014052, CpipJ_CPIJ014053, CpipJ_CPIJ014054, CpipJ_CPIJ014694, CpipJ_CPIJ015233, CpipJ_CPIJ016212, CpipJ_CPIJ018241, CpipJ_CPIJ018624, CpipJ_CPIJ018625, CpipJ_CPIJ018626, CpipJ_CPIJ018627, CpipJ_CPIJ018628, CpipJ_CPIJ018629, CpipJ_CPIJ018630, CpipJ_CPIJ018631, CpipJ_CPIJ018632, CpipJ_CPIJ018633, CpipJ_CPIJ019572, CpipJ_CPIJ020053; prostaglandin-H2 D-isomerase / glutathione transferase: CpipJ_CPIJ006159, CpipJ_CPIJ006160.
  1-Nitronaphthalene-5,6-oxide => 1-Nitro-5-glutathionyl-6-hydroxy-5,6-dihydronaphthalene. 1-Nitronaphthalene-5,6-oxide + Glutathione <=> 1-Nitro-5-glutathionyl-6-hydroxy-5,6-dihydronaphthalene (R07026, EC 2.5.1.18). Catalysed by glutathione S-transferase: CpipJ_CPIJ000031, CpipJ_CPIJ000304, CpipJ_CPIJ002660, CpipJ_CPIJ002661, CpipJ_CPIJ002663, CpipJ_CPIJ002674, CpipJ_CPIJ002675, CpipJ_CPIJ002676, CpipJ_CPIJ002678, CpipJ_CPIJ002679, CpipJ_CPIJ002680, CpipJ_CPIJ002681, CpipJ_CPIJ002682, CpipJ_CPIJ002683, CpipJ_CPIJ009434, CpipJ_CPIJ010814, CpipJ_CPIJ012754, CpipJ_CPIJ012755, CpipJ_CPIJ012756, CpipJ_CPIJ014051, CpipJ_CPIJ014052, CpipJ_CPIJ014053, CpipJ_CPIJ014054, CpipJ_CPIJ014694, CpipJ_CPIJ015233, CpipJ_CPIJ016212, CpipJ_CPIJ018241, CpipJ_CPIJ018624, CpipJ_CPIJ018625, CpipJ_CPIJ018626, CpipJ_CPIJ018627, CpipJ_CPIJ018628, CpipJ_CPIJ018629, CpipJ_CPIJ018630, CpipJ_CPIJ018631, CpipJ_CPIJ018632, CpipJ_CPIJ018633, CpipJ_CPIJ019572, CpipJ_CPIJ020053; prostaglandin-H2 D-isomerase / glutathione transferase: CpipJ_CPIJ006159, CpipJ_CPIJ006160.
  Bromobenzene-3,4-oxide => 3,4-Dihydro-3-hydroxy-4-S-glutathionyl bromobenzene. Bromobenzene-3,4-oxide + Glutathione <=> 3,4-Dihydro-3-hydroxy-4-S-glutathionyl bromobenzene (R07069, EC 2.5.1.18). Catalysed by glutathione S-transferase: CpipJ_CPIJ000031, CpipJ_CPIJ000304, CpipJ_CPIJ002660, CpipJ_CPIJ002661, CpipJ_CPIJ002663, CpipJ_CPIJ002674, CpipJ_CPIJ002675, CpipJ_CPIJ002676, CpipJ_CPIJ002678, CpipJ_CPIJ002679, CpipJ_CPIJ002680, CpipJ_CPIJ002681, CpipJ_CPIJ002682, CpipJ_CPIJ002683, CpipJ_CPIJ009434, CpipJ_CPIJ010814, CpipJ_CPIJ012754, CpipJ_CPIJ012755, CpipJ_CPIJ012756, CpipJ_CPIJ014051, CpipJ_CPIJ014052, CpipJ_CPIJ014053, CpipJ_CPIJ014054, CpipJ_CPIJ014694, CpipJ_CPIJ015233, CpipJ_CPIJ016212, CpipJ_CPIJ018241, CpipJ_CPIJ018624, CpipJ_CPIJ018625, CpipJ_CPIJ018626, CpipJ_CPIJ018627, CpipJ_CPIJ018628, CpipJ_CPIJ018629, CpipJ_CPIJ018630, CpipJ_CPIJ018631, CpipJ_CPIJ018632, CpipJ_CPIJ018633, CpipJ_CPIJ019572, CpipJ_CPIJ020053; prostaglandin-H2 D-isomerase / glutathione transferase: CpipJ_CPIJ006159, CpipJ_CPIJ006160.
  Bromobenzene-2,3-oxide => 2,3-Dihydro-2-S-glutathionyl-3-hydroxy bromobenzene. Bromobenzene-2,3-oxide + Glutathione <=> 2,3-Dihydro-2-S-glutathionyl-3-hydroxy bromobenzene (R07070, EC 2.5.1.18). Catalysed by glutathione S-transferase: CpipJ_CPIJ000031, CpipJ_CPIJ000304, CpipJ_CPIJ002660, CpipJ_CPIJ002661, CpipJ_CPIJ002663, CpipJ_CPIJ002674, CpipJ_CPIJ002675, CpipJ_CPIJ002676, CpipJ_CPIJ002678, CpipJ_CPIJ002679, CpipJ_CPIJ002680, CpipJ_CPIJ002681, CpipJ_CPIJ002682, CpipJ_CPIJ002683, CpipJ_CPIJ009434, CpipJ_CPIJ010814, CpipJ_CPIJ012754, CpipJ_CPIJ012755, CpipJ_CPIJ012756, CpipJ_CPIJ014051, CpipJ_CPIJ014052, CpipJ_CPIJ014053, CpipJ_CPIJ014054, CpipJ_CPIJ014694, CpipJ_CPIJ015233, CpipJ_CPIJ016212, CpipJ_CPIJ018241, CpipJ_CPIJ018624, CpipJ_CPIJ018625, CpipJ_CPIJ018626, CpipJ_CPIJ018627, CpipJ_CPIJ018628, CpipJ_CPIJ018629, CpipJ_CPIJ018630, CpipJ_CPIJ018631, CpipJ_CPIJ018632, CpipJ_CPIJ018633, CpipJ_CPIJ019572, CpipJ_CPIJ020053; prostaglandin-H2 D-isomerase / glutathione transferase: CpipJ_CPIJ006159, CpipJ_CPIJ006160.
  Benzo[a]pyrene-7,8-dihydrodiol => 7,8-Dihydro-7-hydroxy-8-S-glutathionyl-benzo[a]pyrene. Benzo[a]pyrene-7,8-dihydrodiol + Glutathione <=> 7,8-Dihydro-7-hydroxy-8-S-glutathionyl-benzo[a]pyrene + H2O (R07084, EC 2.5.1.18). Catalysed by glutathione S-transferase: CpipJ_CPIJ000031, CpipJ_CPIJ000304, CpipJ_CPIJ002660, CpipJ_CPIJ002661, CpipJ_CPIJ002663, CpipJ_CPIJ002674, CpipJ_CPIJ002675, CpipJ_CPIJ002676, CpipJ_CPIJ002678, CpipJ_CPIJ002679, CpipJ_CPIJ002680, CpipJ_CPIJ002681, CpipJ_CPIJ002682, CpipJ_CPIJ002683, CpipJ_CPIJ009434, CpipJ_CPIJ010814, CpipJ_CPIJ012754, CpipJ_CPIJ012755, CpipJ_CPIJ012756, CpipJ_CPIJ014051, CpipJ_CPIJ014052, CpipJ_CPIJ014053, CpipJ_CPIJ014054, CpipJ_CPIJ014694, CpipJ_CPIJ015233, CpipJ_CPIJ016212, CpipJ_CPIJ018241, CpipJ_CPIJ018624, CpipJ_CPIJ018625, CpipJ_CPIJ018626, CpipJ_CPIJ018627, CpipJ_CPIJ018628, CpipJ_CPIJ018629, CpipJ_CPIJ018630, CpipJ_CPIJ018631, CpipJ_CPIJ018632, CpipJ_CPIJ018633, CpipJ_CPIJ019572, CpipJ_CPIJ020053; prostaglandin-H2 D-isomerase / glutathione transferase: CpipJ_CPIJ006159, CpipJ_CPIJ006160.
  Benzo[a]pyrene-4,5-oxide => 4,5-Dihydro-4-hydroxy-5-S-glutathionyl-benzo[a]pyrene. Benzo[a]pyrene-4,5-oxide + Glutathione <=> 4,5-Dihydro-4-hydroxy-5-S-glutathionyl-benzo[a]pyrene (R07083, EC 2.5.1.18). Catalysed by glutathione S-transferase: CpipJ_CPIJ000031, CpipJ_CPIJ000304, CpipJ_CPIJ002660, CpipJ_CPIJ002661, CpipJ_CPIJ002663, CpipJ_CPIJ002674, CpipJ_CPIJ002675, CpipJ_CPIJ002676, CpipJ_CPIJ002678, CpipJ_CPIJ002679, CpipJ_CPIJ002680, CpipJ_CPIJ002681, CpipJ_CPIJ002682, CpipJ_CPIJ002683, CpipJ_CPIJ009434, CpipJ_CPIJ010814, CpipJ_CPIJ012754, CpipJ_CPIJ012755, CpipJ_CPIJ012756, CpipJ_CPIJ014051, CpipJ_CPIJ014052, CpipJ_CPIJ014053, CpipJ_CPIJ014054, CpipJ_CPIJ014694, CpipJ_CPIJ015233, CpipJ_CPIJ016212, CpipJ_CPIJ018241, CpipJ_CPIJ018624, CpipJ_CPIJ018625, CpipJ_CPIJ018626, CpipJ_CPIJ018627, CpipJ_CPIJ018628, CpipJ_CPIJ018629, CpipJ_CPIJ018630, CpipJ_CPIJ018631, CpipJ_CPIJ018632, CpipJ_CPIJ018633, CpipJ_CPIJ019572, CpipJ_CPIJ020053; prostaglandin-H2 D-isomerase / glutathione transferase: CpipJ_CPIJ006159, CpipJ_CPIJ006160.
  2,2-Dichloroacetaldehyde => S-(2,2-Dichloro-1-hydroxy)ethyl glutathione. 2,2-Dichloroacetaldehyde + Glutathione <=> S-(2,2-Dichloro-1-hydroxy)ethyl glutathione (R07091, EC 2.5.1.18). Catalysed by glutathione S-transferase: CpipJ_CPIJ000031, CpipJ_CPIJ000304, CpipJ_CPIJ002660, CpipJ_CPIJ002661, CpipJ_CPIJ002663, CpipJ_CPIJ002674, CpipJ_CPIJ002675, CpipJ_CPIJ002676, CpipJ_CPIJ002678, CpipJ_CPIJ002679, CpipJ_CPIJ002680, CpipJ_CPIJ002681, CpipJ_CPIJ002682, CpipJ_CPIJ002683, CpipJ_CPIJ009434, CpipJ_CPIJ010814, CpipJ_CPIJ012754, CpipJ_CPIJ012755, CpipJ_CPIJ012756, CpipJ_CPIJ014051, CpipJ_CPIJ014052, CpipJ_CPIJ014053, CpipJ_CPIJ014054, CpipJ_CPIJ014694, CpipJ_CPIJ015233, CpipJ_CPIJ016212, CpipJ_CPIJ018241, CpipJ_CPIJ018624, CpipJ_CPIJ018625, CpipJ_CPIJ018626, CpipJ_CPIJ018627, CpipJ_CPIJ018628, CpipJ_CPIJ018629, CpipJ_CPIJ018630, CpipJ_CPIJ018631, CpipJ_CPIJ018632, CpipJ_CPIJ018633, CpipJ_CPIJ019572, CpipJ_CPIJ020053; prostaglandin-H2 D-isomerase / glutathione transferase: CpipJ_CPIJ006159, CpipJ_CPIJ006160.
  1,1-Dichloroethylene epoxide => 2-(S-Glutathionyl)acetyl chloride. 1,1-Dichloroethylene epoxide + Glutathione <=> 2-(S-Glutathionyl)acetyl chloride + Hydrochloric acid (R07092, EC 2.5.1.18). Catalysed by glutathione S-transferase: CpipJ_CPIJ000031, CpipJ_CPIJ000304, CpipJ_CPIJ002660, CpipJ_CPIJ002661, CpipJ_CPIJ002663, CpipJ_CPIJ002674, CpipJ_CPIJ002675, CpipJ_CPIJ002676, CpipJ_CPIJ002678, CpipJ_CPIJ002679, CpipJ_CPIJ002680, CpipJ_CPIJ002681, CpipJ_CPIJ002682, CpipJ_CPIJ002683, CpipJ_CPIJ009434, CpipJ_CPIJ010814, CpipJ_CPIJ012754, CpipJ_CPIJ012755, CpipJ_CPIJ012756, CpipJ_CPIJ014051, CpipJ_CPIJ014052, CpipJ_CPIJ014053, CpipJ_CPIJ014054, CpipJ_CPIJ014694, CpipJ_CPIJ015233, CpipJ_CPIJ016212, CpipJ_CPIJ018241, CpipJ_CPIJ018624, CpipJ_CPIJ018625, CpipJ_CPIJ018626, CpipJ_CPIJ018627, CpipJ_CPIJ018628, CpipJ_CPIJ018629, CpipJ_CPIJ018630, CpipJ_CPIJ018631, CpipJ_CPIJ018632, CpipJ_CPIJ018633, CpipJ_CPIJ019572, CpipJ_CPIJ020053; prostaglandin-H2 D-isomerase / glutathione transferase: CpipJ_CPIJ006159, CpipJ_CPIJ006160.
  2-(S-Glutathionyl)acetyl chloride => 2-(S-Glutathionyl)acetyl glutathione. 2-(S-Glutathionyl)acetyl chloride + Glutathione <=> 2-(S-Glutathionyl)acetyl glutathione + Hydrochloric acid (R07094, EC 2.5.1.18). Catalysed by glutathione S-transferase: CpipJ_CPIJ000031, CpipJ_CPIJ000304, CpipJ_CPIJ002660, CpipJ_CPIJ002661, CpipJ_CPIJ002663, CpipJ_CPIJ002674, CpipJ_CPIJ002675, CpipJ_CPIJ002676, CpipJ_CPIJ002678, CpipJ_CPIJ002679, CpipJ_CPIJ002680, CpipJ_CPIJ002681, CpipJ_CPIJ002682, CpipJ_CPIJ002683, CpipJ_CPIJ009434, CpipJ_CPIJ010814, CpipJ_CPIJ012754, CpipJ_CPIJ012755, CpipJ_CPIJ012756, CpipJ_CPIJ014051, CpipJ_CPIJ014052, CpipJ_CPIJ014053, CpipJ_CPIJ014054, CpipJ_CPIJ014694, CpipJ_CPIJ015233, CpipJ_CPIJ016212, CpipJ_CPIJ018241, CpipJ_CPIJ018624, CpipJ_CPIJ018625, CpipJ_CPIJ018626, CpipJ_CPIJ018627, CpipJ_CPIJ018628, CpipJ_CPIJ018629, CpipJ_CPIJ018630, CpipJ_CPIJ018631, CpipJ_CPIJ018632, CpipJ_CPIJ018633, CpipJ_CPIJ019572, CpipJ_CPIJ020053; prostaglandin-H2 D-isomerase / glutathione transferase: CpipJ_CPIJ006159, CpipJ_CPIJ006160.
  Chloroacetyl chloride => S-(2-Chloroacetyl)glutathione. Chloroacetyl chloride + Glutathione <=> S-(2-Chloroacetyl)glutathione + Hydrochloric acid (R07093, EC 2.5.1.18). Catalysed by glutathione S-transferase: CpipJ_CPIJ000031, CpipJ_CPIJ000304, CpipJ_CPIJ002660, CpipJ_CPIJ002661, CpipJ_CPIJ002663, CpipJ_CPIJ002674, CpipJ_CPIJ002675, CpipJ_CPIJ002676, CpipJ_CPIJ002678, CpipJ_CPIJ002679, CpipJ_CPIJ002680, CpipJ_CPIJ002681, CpipJ_CPIJ002682, CpipJ_CPIJ002683, CpipJ_CPIJ009434, CpipJ_CPIJ010814, CpipJ_CPIJ012754, CpipJ_CPIJ012755, CpipJ_CPIJ012756, CpipJ_CPIJ014051, CpipJ_CPIJ014052, CpipJ_CPIJ014053, CpipJ_CPIJ014054, CpipJ_CPIJ014694, CpipJ_CPIJ015233, CpipJ_CPIJ016212, CpipJ_CPIJ018241, CpipJ_CPIJ018624, CpipJ_CPIJ018625, CpipJ_CPIJ018626, CpipJ_CPIJ018627, CpipJ_CPIJ018628, CpipJ_CPIJ018629, CpipJ_CPIJ018630, CpipJ_CPIJ018631, CpipJ_CPIJ018632, CpipJ_CPIJ018633, CpipJ_CPIJ019572, CpipJ_CPIJ020053; prostaglandin-H2 D-isomerase / glutathione transferase: CpipJ_CPIJ006159, CpipJ_CPIJ006160.
  Chloral hydrate => Trichloroacetate. Chloral hydrate + NAD+ <=> Trichloroacetate + NADH + H+ (R07104, EC 1.2.1.5). Catalysed by aldehyde dehydrogenase (NAD(P)+): CpipJ_CPIJ002285, CpipJ_CPIJ002286.
  Chloral hydrate => Trichloroethanol. Chloral hydrate + NADH + H+ <=> Trichloroethanol + NAD+ + H2O (R07105, EC 1.1.1.1). Catalysed by S-(hydroxymethyl)glutathione dehydrogenase / alcohol dehydrogenase: CpipJ_CPIJ008783.
  Trichloroethanol <=> Trichloroethanol glucuronide. Trichloroethanol + UDP-glucuronate <=> Trichloroethanol glucuronide + UDP (R07106, EC 2.4.1.17). Catalysed by glucuronosyltransferase: CpipJ_CPIJ000032, CpipJ_CPIJ000033, CpipJ_CPIJ000034, CpipJ_CPIJ000037, CpipJ_CPIJ000038, CpipJ_CPIJ000039, CpipJ_CPIJ000040, CpipJ_CPIJ000225, CpipJ_CPIJ000349, CpipJ_CPIJ000351, CpipJ_CPIJ000352, CpipJ_CPIJ004369, CpipJ_CPIJ004373, CpipJ_CPIJ005323, CpipJ_CPIJ005324, CpipJ_CPIJ006508, CpipJ_CPIJ007269, CpipJ_CPIJ008571, CpipJ_CPIJ010501, CpipJ_CPIJ010762, CpipJ_CPIJ012873, CpipJ_CPIJ012943, CpipJ_CPIJ015996, CpipJ_CPIJ015997, CpipJ_CPIJ015998, CpipJ_CPIJ015999.
  Trichloroethene => S-(1,2-Dichlorovinyl)glutathione. Trichloroethene + Glutathione <=> S-(1,2-Dichlorovinyl)glutathione + Hydrochloric acid (R07100, EC 2.5.1.18). Catalysed by glutathione S-transferase: CpipJ_CPIJ000031, CpipJ_CPIJ000304, CpipJ_CPIJ002660, CpipJ_CPIJ002661, CpipJ_CPIJ002663, CpipJ_CPIJ002674, CpipJ_CPIJ002675, CpipJ_CPIJ002676, CpipJ_CPIJ002678, CpipJ_CPIJ002679, CpipJ_CPIJ002680, CpipJ_CPIJ002681, CpipJ_CPIJ002682, CpipJ_CPIJ002683, CpipJ_CPIJ009434, CpipJ_CPIJ010814, CpipJ_CPIJ012754, CpipJ_CPIJ012755, CpipJ_CPIJ012756, CpipJ_CPIJ014051, CpipJ_CPIJ014052, CpipJ_CPIJ014053, CpipJ_CPIJ014054, CpipJ_CPIJ014694, CpipJ_CPIJ015233, CpipJ_CPIJ016212, CpipJ_CPIJ018241, CpipJ_CPIJ018624, CpipJ_CPIJ018625, CpipJ_CPIJ018626, CpipJ_CPIJ018627, CpipJ_CPIJ018628, CpipJ_CPIJ018629, CpipJ_CPIJ018630, CpipJ_CPIJ018631, CpipJ_CPIJ018632, CpipJ_CPIJ018633, CpipJ_CPIJ019572, CpipJ_CPIJ020053; prostaglandin-H2 D-isomerase / glutathione transferase: CpipJ_CPIJ006159, CpipJ_CPIJ006160.
  2-Bromoacetaldehyde => S-(Formylmethyl)glutathione. 2-Bromoacetaldehyde + Glutathione <=> S-(Formylmethyl)glutathione + Hydrobromic acid (R07116, EC 2.5.1.18). Catalysed by glutathione S-transferase: CpipJ_CPIJ000031, CpipJ_CPIJ000304, CpipJ_CPIJ002660, CpipJ_CPIJ002661, CpipJ_CPIJ002663, CpipJ_CPIJ002674, CpipJ_CPIJ002675, CpipJ_CPIJ002676, CpipJ_CPIJ002678, CpipJ_CPIJ002679, CpipJ_CPIJ002680, CpipJ_CPIJ002681, CpipJ_CPIJ002682, CpipJ_CPIJ002683, CpipJ_CPIJ009434, CpipJ_CPIJ010814, CpipJ_CPIJ012754, CpipJ_CPIJ012755, CpipJ_CPIJ012756, CpipJ_CPIJ014051, CpipJ_CPIJ014052, CpipJ_CPIJ014053, CpipJ_CPIJ014054, CpipJ_CPIJ014694, CpipJ_CPIJ015233, CpipJ_CPIJ016212, CpipJ_CPIJ018241, CpipJ_CPIJ018624, CpipJ_CPIJ018625, CpipJ_CPIJ018626, CpipJ_CPIJ018627, CpipJ_CPIJ018628, CpipJ_CPIJ018629, CpipJ_CPIJ018630, CpipJ_CPIJ018631, CpipJ_CPIJ018632, CpipJ_CPIJ018633, CpipJ_CPIJ019572, CpipJ_CPIJ020053; prostaglandin-H2 D-isomerase / glutathione transferase: CpipJ_CPIJ006159, CpipJ_CPIJ006160.
  1,2-Dibromoethane => Glutathione episulfonium ion. 1,2-Dibromoethane + Glutathione + H+ <=> Glutathione episulfonium ion + 2 Hydrobromic acid (R07113, EC 2.5.1.18). Catalysed by glutathione S-transferase: CpipJ_CPIJ000031, CpipJ_CPIJ000304, CpipJ_CPIJ002660, CpipJ_CPIJ002661, CpipJ_CPIJ002663, CpipJ_CPIJ002674, CpipJ_CPIJ002675, CpipJ_CPIJ002676, CpipJ_CPIJ002678, CpipJ_CPIJ002679, CpipJ_CPIJ002680, CpipJ_CPIJ002681, CpipJ_CPIJ002682, CpipJ_CPIJ002683, CpipJ_CPIJ009434, CpipJ_CPIJ010814, CpipJ_CPIJ012754, CpipJ_CPIJ012755, CpipJ_CPIJ012756, CpipJ_CPIJ014051, CpipJ_CPIJ014052, CpipJ_CPIJ014053, CpipJ_CPIJ014054, CpipJ_CPIJ014694, CpipJ_CPIJ015233, CpipJ_CPIJ016212, CpipJ_CPIJ018241, CpipJ_CPIJ018624, CpipJ_CPIJ018625, CpipJ_CPIJ018626, CpipJ_CPIJ018627, CpipJ_CPIJ018628, CpipJ_CPIJ018629, CpipJ_CPIJ018630, CpipJ_CPIJ018631, CpipJ_CPIJ018632, CpipJ_CPIJ018633, CpipJ_CPIJ019572, CpipJ_CPIJ020053; prostaglandin-H2 D-isomerase / glutathione transferase: CpipJ_CPIJ006159, CpipJ_CPIJ006160.
  Aflatoxin B1-exo-8,9-epoxide => Aflatoxin B1exo-8,9-epoxide-GSH. Aflatoxin B1-exo-8,9-epoxide + Glutathione <=> Aflatoxin B1exo-8,9-epoxide-GSH (R09409, EC 2.5.1.18). Catalysed by glutathione S-transferase: CpipJ_CPIJ000031, CpipJ_CPIJ000304, CpipJ_CPIJ002660, CpipJ_CPIJ002661, CpipJ_CPIJ002663, CpipJ_CPIJ002674, CpipJ_CPIJ002675, CpipJ_CPIJ002676, CpipJ_CPIJ002678, CpipJ_CPIJ002679, CpipJ_CPIJ002680, CpipJ_CPIJ002681, CpipJ_CPIJ002682, CpipJ_CPIJ002683, CpipJ_CPIJ009434, CpipJ_CPIJ010814, CpipJ_CPIJ012754, CpipJ_CPIJ012755, CpipJ_CPIJ012756, CpipJ_CPIJ014051, CpipJ_CPIJ014052, CpipJ_CPIJ014053, CpipJ_CPIJ014054, CpipJ_CPIJ014694, CpipJ_CPIJ015233, CpipJ_CPIJ016212, CpipJ_CPIJ018241, CpipJ_CPIJ018624, CpipJ_CPIJ018625, CpipJ_CPIJ018626, CpipJ_CPIJ018627, CpipJ_CPIJ018628, CpipJ_CPIJ018629, CpipJ_CPIJ018630, CpipJ_CPIJ018631, CpipJ_CPIJ018632, CpipJ_CPIJ018633, CpipJ_CPIJ019572, CpipJ_CPIJ020053; prostaglandin-H2 D-isomerase / glutathione transferase: CpipJ_CPIJ006159, CpipJ_CPIJ006160.
  Links 4-(Methylnitrosamino)-1-(3-pyridyl)-1-butanol and 4-(Methylnitrosamino)-1-(3-pyridyl)-1-butanol glucuronide. 4-(Methylnitrosamino)-1-(3-pyridyl)-1-butanol + UDP-glucuronate <=> 4-(Methylnitrosamino)-1-(3-pyridyl)-1-butanol glucuronide + UDP (R09426, EC 2.4.1.17). Catalysed by glucuronosyltransferase: CpipJ_CPIJ000032, CpipJ_CPIJ000033, CpipJ_CPIJ000034, CpipJ_CPIJ000037, CpipJ_CPIJ000038, CpipJ_CPIJ000039, CpipJ_CPIJ000040, CpipJ_CPIJ000225, CpipJ_CPIJ000349, CpipJ_CPIJ000351, CpipJ_CPIJ000352, CpipJ_CPIJ004369, CpipJ_CPIJ004373, CpipJ_CPIJ005323, CpipJ_CPIJ005324, CpipJ_CPIJ006508, CpipJ_CPIJ007269, CpipJ_CPIJ008571, CpipJ_CPIJ010501, CpipJ_CPIJ010762, CpipJ_CPIJ012873, CpipJ_CPIJ012943, CpipJ_CPIJ015996, CpipJ_CPIJ015997, CpipJ_CPIJ015998, CpipJ_CPIJ015999.
  Links 4-(Methylnitrosamino)-1-(3-pyridyl)-1-butanol and NNAL-N-glucuronide. 4-(Methylnitrosamino)-1-(3-pyridyl)-1-butanol + UDP-glucuronate <=> NNAL-N-glucuronide + UDP (R09427, EC 2.4.1.17). Catalysed by glucuronosyltransferase: CpipJ_CPIJ000032, CpipJ_CPIJ000033, CpipJ_CPIJ000034, CpipJ_CPIJ000037, CpipJ_CPIJ000038, CpipJ_CPIJ000039, CpipJ_CPIJ000040, CpipJ_CPIJ000225, CpipJ_CPIJ000349, CpipJ_CPIJ000351, CpipJ_CPIJ000352, CpipJ_CPIJ004369, CpipJ_CPIJ004373, CpipJ_CPIJ005323, CpipJ_CPIJ005324, CpipJ_CPIJ006508, CpipJ_CPIJ007269, CpipJ_CPIJ008571, CpipJ_CPIJ010501, CpipJ_CPIJ010762, CpipJ_CPIJ012873, CpipJ_CPIJ012943, CpipJ_CPIJ015996, CpipJ_CPIJ015997, CpipJ_CPIJ015998, CpipJ_CPIJ015999.

[Compounds on the reference map, across all species]
Nicotine; Naphthalene; 1,4-Naphthoquinone; Naphthalene-1,2-diol; 1,2-Dihydronaphthalene-1,2-diol; Chloroacetic acid; Trichloroethene; Aflatoxin B1; Chloral hydrate; Trichloroethanol; Benzo[a]pyrene; Bromobenzene; 1,2-Dibromoethane; TCE epoxide; Dichloroacetate; Trichloroacetate; Aflatoxin B1exo-8,9-epoxide-GSH; 2-Naphthol; 1-Naphthol; 1,1-Dichloroethylene; 1-Nitronaphthalene; 4-Bromophenol; 9-Hydroxybenzo[a]pyrene; 1,2-Naphthoquinone; 1,2-Dihydroxy-3,4-epoxy-1,2,3,4-tetrahydronaphthalene; 1,4-Dihydroxynaphthalene; (1R,2S)-Naphthalene 1,2-oxide; (1S,2R)-Naphthalene 1,2-oxide; 1-Nitrosonaphthalene; N-Hydroxy-1-aminonaphthalene; 1-Naphthylamine; (1R)-Hydroxy-(2R)-glutathionyl-1,2-dihydronaphthalene; (1S)-Hydroxy-(2S)-glutathionyl-1,2-dihydronaphthalene; (1R)-Glutathionyl-(2R)-hydroxy-1,2-dihydronaphthalene; (1R)-Hydroxy-(2R)-N-acetyl-L-cysteinyl-1,2-dihydronaphthalene; (1R)-N-Acetyl-L-cysteinyl-(2R)-hydroxy-1,2-dihydronaphthalene; (1S)-Hydroxy-(2S)-N-acetyl-L-cysteinyl-1,2-dihydronaphthalene; (1R,2R)-3-[(1,2-Dihydro-2-hydroxy-1-naphthalenyl)thio]-2-oxopropanoic acid; 1-Nitronaphthalene-5,6-oxide; 1-Nitro-5,6-dihydroxy-dihydronaphthalene; 1-Nitronaphthalene-7,8-oxide; 1-Nitro-7-hydroxy-8-glutathionyl-7,8-dihydronaphthalene; 1-Nitro-7-glutathionyl-8-hydroxy-7,8-dihydronaphthalene; 1-Nitro-5-hydroxy-6-glutathionyl-5,6-dihydronaphthalene; 1-Nitro-5-glutathionyl-6-hydroxy-5,6-dihydronaphthalene; Bromobenzene-3,4-oxide; Bromobenzene-2,3-oxide; 2-Bromophenol; Bromobenzene-2,3-dihydrodiol; 4-Bromocatechol; Bromobenzene-3,4-dihydrodiol; 4-Bromophenol-2,3-epoxide; 4-Bromo-3,5-cyclohexadiene-1,2-dione; 3,4-Dihydro-3-hydroxy-4-S-glutathionyl bromobenzene; 2,3-Dihydro-2-S-glutathionyl-3-hydroxy bromobenzene; Benzo[a]pyrene-9,10-oxide; Benzo[a]pyrene-7,8-oxide; Benzo[a]pyrene-4,5-oxide; Benzo[a]pyrene-7,8-dihydrodiol; Benzo[a]pyrene-7,8-dihydrodiol-9,10-oxide; 9-Hydroxybenzo[a]pyrene-4,5-oxide; 4,5-Dihydro-4-hydroxy-5-S-glutathionyl-benzo[a]pyrene; 7,8-Dihydro-7-hydroxy-8-S-glutathionyl-benzo[a]pyrene; 1,1-Dichloroethylene epoxide; 2,2-Dichloroacetaldehyde; Chloroacetyl chloride; 2,2-Dichloro-1,1-ethanediol; S-(2,2-Dichloro-1-hydroxy)ethyl glutathione; 2-S-Glutathionyl acetate; 2-(S-Glutathionyl)acetyl glutathione; S-(2-Chloroacetyl)glutathione; 2-(S-Glutathionyl)acetyl chloride; Chloral; Dichloroacetyl chloride; S-(1,2-Dichlorovinyl)glutathione; Trichloroethanol glucuronide; 2-Bromoacetaldehyde; S-(Formylmethyl)glutathione; Thiodiacetic acid; Thiodiacetic acid sulfoxide; Glutathione episulfonium ion; S-(2-Hydroxyethyl)glutathione; S-(2-Hydroxyethyl)-N-acetyl-L-cysteine; S-[2-(N7-Guanyl)ethyl]-N-acetyl-L-cysteine; 4-(N-Nitrosomethylamino)-1-(3-pyridyl)-1-butanone; Aflatoxin M1; 7,12-Dimethylbenz[a]anthracene; 1a,11b-Dihydro-4,9-dimethylbenz[a]anthra[3,4-b]oxirene; trans-3,4-Dihydro-3,4-dihydroxy-7,12-dimethylbenz[a]anthracene; (1aalpha,2beta,3alpha,11calpha)-1a,2,3,11c-Tetrahydro-6,11-dimethylbenzo[6,7]phenanthro[3,4-b]oxirene-2,3-diol; 7-Hydroxymethyl-12-methylbenz[a]anthracene; 7-Hydroxymethyl-12-methylbenz[a]anthracene sulfate; 4-[(Hydroxymethyl)nitrosoamino]-1-(3-pyridinyl)-1-butanone; 4-(Nitrosoamino)-1-(3-pyridinyl)-1-butanone; 4-Hydroxy-1-(3-pyridinyl)-1-butanone; 4-Hydroxy-4-(methylnitrosoamino)-1-(3-pyridinyl)-1-butanone; 4-Oxo-1-(3-pyridyl)-1-butanone; N-Nitrosomethanamine; 3-Succinoylpyridine; 4-(Methylnitrosamino)-1-(3-pyridyl)-1-butanol; 1-(Methylnitrosoamino)-4-(3-pyridinyl)-1,4-butanediol; 5-(3-Pyridyl)-2-hydroxytetrahydrofuran; gamma-Hydroxy-3-pyridinebutanoate; alpha-[3-[(Hydroxymethyl)nitrosoamino]propyl]-3-pyridinemethanol; alpha-[3-(Nitrosoamino)propyl]-3-pyridinemethanol; 1-(3-Pyridinyl)-1,4-butanediol; Aflatoxin Q1; Aflatoxin B1-exo-8,9-epoxide; Aflatoxin B1 diol; Aflatoxin B1 dialdehyde; 6-[2,3-Dihydroxy-1-(hydroxymethyl)propyl]-1,2-dihydro-7-hydroxy-9-methoxy-cyclopenta[c][1]benzopyran-3,4-dione; 1,2,3,4-Tetrahydro-alpha,7-dihydroxy-beta-(hydroxymethyl)-9-methoxy-3,4-dioxocyclopenta[c][1]benzopyran-6-propanal; alpha-(1,2-Dihydroxyethyl)-1,2,3,4-tetrahydro-7-hydroxy-9-methoxy-3,4-dioxocyclopenta[c][1]benzopyran-6-acetaldehyde; Aflatoxin-M1-8,9-epoxide; Aflatoxin B1-endo-8,9-epoxide; 4-(Methylnitrosamino)-1-(1-oxido-3-pyridinyl)-1-butanone; 4-(Methylnitrosamino)-1-(3-pyridyl-N-oxide)-1-butanol; 7,12-Dimethylbenz[a]anthracene 5,6-oxide; 4-(Methylnitrosamino)-1-(3-pyridyl)-1-butanol glucuronide; NNAL-N-glucuronide; trans-5,6-Dihydro-5,6-dihydroxy-7,12-dimethylbenz[a]anthracene
